L-alanine degradation via dehydrogenase pathway in Streptomyces vinaceus

Class: Amino-acid degradation. Proteins placed by automatic annotation (unreviewed entries).

Sub-pathway: NH(3) and pyruvate from L-alanine
Step 1 of 1: alanine dehydrogenase (EC 1.4.1.1). Genes: ald (CP980_25935, A0A5J6JAX0)
  L-alanine + NAD(+) + H2O = pyruvate + NH4(+) + NADH + H(+) [RHEA:18405]
